One subsystem of AGORA2 Roseomonas mucosa ATCC BAA 692, a genome-scale metabolic model of Roseomonas mucosa ATCC BAA 692, version 2.01: 24 reactions and 22 genes.

1. 4-amino-4-deoxychorismate synthase, EC 2.6.1.85
   chorismate + L-glutamine -> 4-amino-4-deoxychorismate + L-glutamate  (cytosol)
   Genes: g.242544.CDS.82

2. dihydrofolate synthase, EC 6.3.2.12
   ATP + Dihydropteroate + L-glutamate -> ADP + 7,8-Dihydrofolate + H+ + phosphate  (cytosol)
   Genes: g.242544.CDS.1977 and g.242544.CDS.1977

3. dihydrofolate reductase, EC 1.5.1.3
   7,8-Dihydrofolate + NADP+ <-> Folate + NADPH  (cytosol)
   Genes: g.242544.CDS.940

4. Dihydrofolate Reductase, EC 1.5.1.3
   7,8-Dihydrofolate + H+ + NADPH <-> NADP+ + 5,6,7,8-Tetrahydrofolate  (cytosol)
   Genes: g.242544.CDS.940

5. TetrahydrofolateL-glutamate gamma-ligase (ADP-forming), EC 6.3.2.17
   ATP + L-glutamate + 5,6,7,8-Tetrahydrofolate -> ADP + H+ + phosphate + Tetrahydrofolyl-[Glu](2)  (cytosol)
   Genes: g.242544.CDS.1977 and g.242544.CDS.1977

6. Formate-Tetrahydrofolate Ligase, EC 6.3.2.17
   ATP + Formate + 5,6,7,8-Tetrahydrofolate -> 10-Formyltetrahydrofolate + ADP + phosphate  (cytosol)
   Genes: g.242544.CDS.1694

7. Folylpolyglutamate Synthetase (10Fthf), EC 6.3.2.17
   10-Formyltetrahydrofolate + ATP + 4 L-glutamate -> 10-formyltetrahydrofolate-[Glu](5) + ADP + 3 H2O + H+ + phosphate  (cytosol)
   Genes: g.242544.CDS.1977 and g.242544.CDS.1977

8. formyltetrahydrofolate deformylase, EC 3.5.1.10
   10-Formyltetrahydrofolate + H2O -> Formate + H+ + 5,6,7,8-Tetrahydrofolate  (cytosol)
   Genes: g.242544.CDS.1937

9. Glutamate formiminotransferase (EC 2.1.2.5) @ Glutamate formyltransferase
   5-Formiminotetrahydrofolate + L-glutamate <-> N-Formimidoyl-L-glutamate + H+ + 5,6,7,8-Tetrahydrofolate  (cytosol)
   Genes: g.242544.CDS.2303

10. Glycine Cleavage System, EC 2.1.2.10
   Glycine + NAD+ + 5,6,7,8-Tetrahydrofolate -> CO2 + 5,10-Methylenetetrahydrofolate + NADH + Ammonium  (cytosol)
   Genes: g.242544.CDS.1729

11. methylenetetrahydrofolate reductase NADPH2, EC 1.5.1.20
   5-Methyltetrahydrofolate + NADP+ <-> 2 H+ + 5,10-Methylenetetrahydrofolate + NADPH  (cytosol)
   Genes: g.242544.CDS.2335

12. Methylenetetrahydrofolate Dehydrogenase (NADP), EC 1.5.1.5
   5,10-Methylenetetrahydrofolate + NADP+ <-> 5,10-Methenyltetrahydrofolate + NADPH  (cytosol)
   Genes: g.242544.CDS.3351 and g.242544.CDS.3351

13. aminomethyltransferase
   5-formyltetrahydrofolate(2-) + H+ <-> H2O + 5,10-Methenyltetrahydrofolate  (cytosol)
   Genes: g.242544.CDS.1729

14. Methenyltetrahydrofolate Cyclohydrolase, EC 3.5.4.9
   H2O + 5,10-Methenyltetrahydrofolate <-> 10-Formyltetrahydrofolate + H+  (cytosol)
   Genes: g.242544.CDS.1694 or (g.242544.CDS.3351 and g.242544.CDS.3351)

15. alkaline phosphatase (Dihydroneopterin), EC 3.1.3.1
   7,8-dihydroneopterin 3-triphosphate(4-) + 3 H2O -> Dihydroneopterin + 2 H+ + 3 phosphate  (cytosol)
   Genes: g.242544.CDS.3891 or g.242544.CDS.2518 or g.242544.CDS.4479 or g.242544.CDS.3656 or g.242544.CDS.1461

16. dihydroneopterin aldolase, EC 4.1.2.25
   Dihydroneopterin -> 2-Amino-4-hydroxy-6-hydroxymethyl-7,8-dihydropteridine + glycolaldehyde  (cytosol)
   Genes: g.242544.CDS.172

17. dihydropteroate synthase, EC 2.5.1.15
   2-Amino-4-hydroxy-6-hydroxymethyl-7,8-dihydropteridine + 4-Aminobenzoate -> Dihydropteroate + H2O  (cytosol)
   Genes: g.242544.CDS.691

18. 2-amino-4-hydroxy-6-hydroxymethyldihydropteridine diphosphokinase, EC 2.7.6.3
   2-Amino-4-hydroxy-6-hydroxymethyl-7,8-dihydropteridine + ATP -> 2-Amino-4-hydroxy-6-hydroxymethyl-7,8-dihydropteridine diphosphate + AMP + H+  (cytosol)
   Genes: g.242544.CDS.1817

19. dihydropteroate synthase, EC 2.5.1.15
   2-Amino-4-hydroxy-6-hydroxymethyl-7,8-dihydropteridine diphosphate + 4-Aminobenzoate -> Dihydropteroate + Diphosphate  (cytosol)
   Genes: g.242544.CDS.691

20. 5-Formethyltetrahydrofolate Cyclo-Ligase, EC 6.3.3.2
   5-formyltetrahydrofolate(2-) + ATP -> ADP + 5,10-Methenyltetrahydrofolate + phosphate  (cytosol)
   Genes: g.242544.CDS.440

21. GTP 7, 8-8, 9-Dihydrolase, EC 3.5.4.16
   GTP + H2O -> Formamidopyrimidine nucleoside triphosphate  (cytosol)
   Genes: g.242544.CDS.1578 or (g.242544.CDS.3550 or g.242544.CDS.974 or g.242544.CDS.2498)

22. Formamidopyrimidine Nucleoside Triphosphate 7, 8-8, 9-Dihydrolase, EC 3.5.4.16
   Formamidopyrimidine nucleoside triphosphate + H2O -> 2,5-Diaminopyrimidine nucleoside triphosphate + Formate + H+  (cytosol)
   Genes: g.242544.CDS.1578 or (g.242544.CDS.3550 or g.242544.CDS.974 or g.242544.CDS.2498)

23. GTP 7, 8-8, 9-Dihydrolase, EC 3.5.4.16
   2,5-Diaminopyrimidine nucleoside triphosphate -> 2,5-Diamino-6-(5-triphosphoryl-3,4-trihydroxy-2-oxopentyl)- amino-4-oxopyrimidine  (cytosol)
   Genes: g.242544.CDS.1578 or (g.242544.CDS.3550 or g.242544.CDS.974 or g.242544.CDS.2498)

24. 2-Amino-4-Hydroxy-6- (Erythro-1, 2, 3-Trihydroxypropyl) Dihydropteridine Triphosphate 7, 8-8, 9-Dihydrolase, EC 3.5.4.16
   7,8-dihydroneopterin 3-triphosphate(4-) + H2O -> 2,5-Diamino-6-(5-triphosphoryl-3,4-trihydroxy-2-oxopentyl)- amino-4-oxopyrimidine  (cytosol)
   Genes: g.242544.CDS.1578 or (g.242544.CDS.3550 or g.242544.CDS.974 or g.242544.CDS.2498)

Subsystem: Folate metabolism